CDP-diacylglycerol biosynthesis in Sphingomonas chungangi

Class: Phospholipid metabolism. Proteins placed by automatic annotation (unreviewed entries).

Sub-pathway: CDP-diacylglycerol from sn-glycerol 3-phosphate
Step 3 of 3: phosphatidate cytidylyltransferase (EC 2.7.7.41). Genes: HZF05_16505 (A0A838LC19)
  a 1,2-diacyl-sn-glycero-3-phosphate + CTP + H(+) = a CDP-1,2-diacyl-sn-glycerol + diphosphate [RHEA:16229]
